# Mycolic acid biosynthesis - Corynebacterium argentoratense
KEGG pathway caz00074
Organism: Corynebacterium argentoratense (Prokaryotes > Bacteria > Actinomycetota > Corynebacterium)
Derived from the reference map by orthology, which does not show that the pathway is active here.
Class: Metabolism > Lipid metabolism

[Mycolic acid biosynthesis, meromycolic acid + alpha-carboxyacyl-CoA + trehalose => TMM => TDM/mAGP/GMM (module M00887, complete in this genome)]
Step 1: Very-long-chain acyl-CoA => Very-long-chain alpha-carboxyacyl-CoA. ATP + Very-long-chain acyl-CoA + HCO3- <=> ADP + Orthophosphate + Very-long-chain alpha-carboxyacyl-CoA (R13256, EC 6.4.1.-). Catalysed by acetyl-CoA/propionyl-CoA/long-chain acyl-CoA carboxylase, biotin carboxylase, biotin carboxyl carrier protein: CARG_07740; long-chain acyl-CoA carboxylase carboxyl transferase subunit: CARG_09190; propionyl-CoA/long-chain acyl-CoA carboxylase carboxyl transferase subunit: CARG_01695, CARG_01710; acyl-CoA carboxylase epsilon subunit: CARG_01690.
Step 2: New starting compound: Meromycolic acid => Meromycoloyl-[acp Pks13]. ATP + Meromycolic acid + Acyl-carrier protein <=> AMP + Diphosphate + Meromycoloyl-[acp Pks13] (R13274, EC 6.2.1.-). Catalysed by fatty acyl-AMP ligase FadD32: CARG_09200.
Step 3: Meromycoloyl-[acp Pks13] + Very-long-chain alpha-carboxyacyl-CoA + alpha,alpha-Trehalose => Trehalose mycolic-beta-ketoester. Meromycoloyl-[acp] + Very-long-chain alpha-carboxyacyl-CoA + alpha,alpha-Trehalose <=> Trehalose mycolic-beta-ketoester + CoA + CO2 + Acyl-carrier protein (R13275). Catalysed by polyketide synthase 13: CARG_09195.
Step 4: Trehalose mycolic-beta-ketoester => Trehalose monomycolate. Trehalose monomycolate + NADP+ <=> Trehalose mycolic-beta-ketoester + NADPH + H+ (R13276). Catalysed by mycolic acid reductase: CARG_01660.
Step 5: Trehalose monomycolate => Trehalose dimycolate. 2 Trehalose monomycolate <=> alpha,alpha-Trehalose + Trehalose dimycolate (R13277, EC 2.3.1.122). Catalysed by diacylglycerol O-acyltransferase / trehalose O-mycolyltransferase / mycolyltransferase Ag85: CARG_09220.
Step 6: From the product of step 4: Trehalose monomycolate => mAGP. Trehalose monomycolate + AGP <=> alpha,alpha-Trehalose + mAGP (R13278, EC 2.3.1.-). Catalysed by diacylglycerol O-acyltransferase / trehalose O-mycolyltransferase / mycolyltransferase Ag85: CARG_09220.
Step 7: From the product of step 4: Trehalose monomycolate + D-Glucose => Glucose monomycolate. Trehalose monomycolate + D-Glucose <=> alpha,alpha-Trehalose + Glucose monomycolate (R13280, EC 2.3.1.-). Catalysed by diacylglycerol O-acyltransferase / trehalose O-mycolyltransferase / mycolyltransferase Ag85: CARG_09220.

[Further reactions]
- Acetyl-CoA => Malonyl-CoA. ATP + Acetyl-CoA + HCO3- <=> ADP + Orthophosphate + Malonyl-CoA (R00742, EC 6.4.1.2). Catalysed by acetyl-CoA/propionyl-CoA/long-chain acyl-CoA carboxylase, biotin carboxylase, biotin carboxyl carrier protein: CARG_07740.
- Malonyl-CoA + Acyl-carrier protein => Malonyl-[acyl-carrier protein]. Malonyl-CoA + Acyl-carrier protein <=> CoA + Malonyl-[acyl-carrier protein] (R01626, EC 2.3.1.-). Catalysed by fatty acid synthase, bacteria type: CARG_01600.
- Apo-[acyl-carrier protein] => Acyl-carrier protein. CoA + Apo-[acyl-carrier protein] <=> Adenosine 3',5'-bisphosphate + Acyl-carrier protein (R01625, EC 2.7.8.7). Catalysed by holo-[acyl-carrier protein] synthase: CARG_01615; enterobactin synthetase component D / holo-[acyl-carrier protein] synthase: CARG_05835.

[Other genes on the map]
- CARG_07055: hypothetical protein [K02078]

[Modules complete in this genome]
- Mycolic acid biosynthesis, meromycolic acid + alpha-carboxyacyl-CoA + trehalose => TMM => TDM/mAGP/GMM (M00887)
